Organism: Punica granatum
Source: MapMan bin assignment (PLAZA 5.0)

Genes assigned to this bin (1):
- PGR004G0319

MapMan bin: Lipid metabolism > galactolipid and sulfolipid biosynthesis > galactolipid galactosyltransferase (SFR2)
Identifier: 5.3.4
Parent bin: Lipid metabolism > galactolipid and sulfolipid biosynthesis
